A KEGG organism pathway
Organism: Pseudomonas nitroreducens (Prokaryotes > Bacteria > other Gammaproteobacteria > Pseudomonas)
Projected from a reference pathway through KEGG orthologs, so not all of it need apply to this organism.

[Reaction sequence 1]
(1) Oxaloacetate => Phosphoenolpyruvate. ATP + Oxaloacetate <=> ADP + Phosphoenolpyruvate + CO2 (R00341, EC 4.1.1.49). Catalysed by phosphoenolpyruvate carboxykinase (ATP): G5B91_30645.
(2) Phosphoenolpyruvate <=> 2-Phospho-D-glycerate. 2-Phospho-D-glycerate <=> Phosphoenolpyruvate + H2O (R00658, EC 4.2.1.11). Catalysed by enolase 1/2/3: eno (G5B91_09415).
(3) 2-Phospho-D-glycerate <=> 3-Phospho-D-glycerate (R01518, EC 5.4.2.12). Catalysed by 2,3-bisphosphoglycerate-independent phosphoglycerate mutase: G5B91_30315.
(4) 3-Phospho-D-glycerate <=> 3-Phospho-D-glyceroyl phosphate. ATP + 3-Phospho-D-glycerate <=> ADP + 3-Phospho-D-glyceroyl phosphate (R01512, EC 2.7.2.3). Catalysed by phosphoglycerate kinase: G5B91_29955.
(5) 3-Phospho-D-glyceroyl phosphate <=> D-Glyceraldehyde 3-phosphate. D-Glyceraldehyde 3-phosphate + Orthophosphate + NAD+ <=> 3-Phospho-D-glyceroyl phosphate + NADH + H+ (R01061, EC 1.2.1.12). Catalysed by glyceraldehyde 3-phosphate dehydrogenase (phosphorylating): gap (G5B91_10280), G5B91_21955.
(6) D-Glyceraldehyde 3-phosphate <=> Glycerone phosphate (R01015, EC 5.3.1.1). Catalysed by triosephosphate isomerase (TIM): G5B91_28150.
(7) Glycerone phosphate + D-Glyceraldehyde 3-phosphate <=> D-Fructose 1,6-bisphosphate. D-Fructose 1,6-bisphosphate <=> Glycerone phosphate + D-Glyceraldehyde 3-phosphate (R01068, EC 4.1.2.13). Catalysed by fructose-bisphosphate aldolase, class II: fba (G5B91_29940).
(8) D-Fructose 1,6-bisphosphate => D-Fructose 6-phosphate. D-Fructose 1,6-bisphosphate + H2O <=> D-Fructose 6-phosphate + Orthophosphate (R00762, EC 3.1.3.11). Catalysed by fructose-1,6-bisphosphatase I: G5B91_30230.

[Reaction sequence 2]
(1) Pyruvate + Thiamin diphosphate => 2-(alpha-Hydroxyethyl)thiamine diphosphate. Pyruvate + Thiamin diphosphate <=> 2-(alpha-Hydroxyethyl)thiamine diphosphate + CO2 (R00014, EC 1.2.4.1). Catalysed by pyruvate dehydrogenase E1 component: aceE (G5B91_20180), aceE (G5B91_29765).
(2) 2-(alpha-Hydroxyethyl)thiamine diphosphate + Enzyme N6-(lipoyl)lysine <=> [Dihydrolipoyllysine-residue acetyltransferase] S-acetyldihydrolipoyllysine + Thiamin diphosphate (R03270, EC 1.2.4.1). Catalysed by pyruvate dehydrogenase E1 component: aceE.
(3) [Dihydrolipoyllysine-residue acetyltransferase] S-acetyldihydrolipoyllysine <=> Acetyl-CoA + Enzyme N6-(dihydrolipoyl)lysine. Acetyl-CoA + Enzyme N6-(dihydrolipoyl)lysine <=> CoA + [Dihydrolipoyllysine-residue acetyltransferase] S-acetyldihydrolipoyllysine (R02569, EC 2.3.1.12). Catalysed by pyruvate dehydrogenase E2 component (dihydrolipoyllysine-residue acetyltransferase): aceF (G5B91_20185), aceF (G5B91_29770).
Alternative to steps 1-3: Pyruvate => Acetyl-CoA. Pyruvate + CoA + NAD+ <=> Acetyl-CoA + CO2 + NADH + H+ (R00209, EC 1.2.1.104). Catalysed by pyruvate dehydrogenase E1 component: aceE; dihydrolipoyl dehydrogenase: lpdA (G5B91_12815), lpdA (G5B91_13520), lpdA (G5B91_16150); pyruvate dehydrogenase E2 component (dihydrolipoyllysine-residue acetyltransferase): aceF.
(4) Enzyme N6-(dihydrolipoyl)lysine <=> Enzyme N6-(lipoyl)lysine. Enzyme N6-(dihydrolipoyl)lysine + NAD+ <=> Enzyme N6-(lipoyl)lysine + NADH + H+ (R07618, EC 1.8.1.4). Catalysed by dihydrolipoyl dehydrogenase: lpdA.

[Reaction sequence 3 (genes listed for only part of it)]
(1) alpha-D-Glucose => alpha-D-Glucose 6-phosphate. ATP + alpha-D-Glucose <=> ADP + alpha-D-Glucose 6-phosphate (R01786, EC 2.7.1.2). Catalysed by glucokinase: G5B91_10290.
(2) alpha-D-Glucose 6-phosphate <=> D-Fructose 6-phosphate (R13199, EC 5.3.1.9). Catalysed by glucose-6-phosphate isomerase: pgi (G5B91_28040).
(3) D-Fructose 6-phosphate => D-Fructose 1,6-bisphosphate. Reaction R00756 or R05805. No gene is listed for this step.
(4) D-Fructose 1,6-bisphosphate <=> Glycerone phosphate + D-Glyceraldehyde 3-phosphate. Reaction R01068 (fba), as in step 7 of reaction sequence 1.
(5) Glycerone phosphate <=> D-Glyceraldehyde 3-phosphate. Reaction R01015 (G5B91_28150), as in step 6 of reaction sequence 1.
(6) D-Glyceraldehyde 3-phosphate <=> 3-Phospho-D-glyceroyl phosphate. Reaction R01061 (gap, G5B91_21955), as in step 5 of reaction sequence 1.
(7) 3-Phospho-D-glyceroyl phosphate <=> 3-Phospho-D-glycerate. Reaction R01512 (G5B91_29955), as in step 4 of reaction sequence 1.
(8) 3-Phospho-D-glycerate <=> 2-Phospho-D-glycerate. Reaction R01518 (G5B91_30315), as in step 3 of reaction sequence 1.
(9) 2-Phospho-D-glycerate <=> Phosphoenolpyruvate. Reaction R00658 (eno), as in step 2 of reaction sequence 1.
(10) Phosphoenolpyruvate => Pyruvate. ATP + Pyruvate <=> ADP + Phosphoenolpyruvate (R00200, EC 2.7.1.40). Catalysed by pyruvate kinase: pyk (G5B91_10640), pyk (G5B91_26850).

[Further reactions]
beta-D-Glucose => beta-D-Glucose 6-phosphate. ATP + beta-D-Glucose <=> ADP + beta-D-Glucose 6-phosphate (R01600, EC 2.7.1.2). Catalysed by glucokinase: G5B91_10290.
alpha-D-Glucose 6-phosphate <=> beta-D-Glucose 6-phosphate (R02739, EC 5.1.3.15, 5.3.1.9). Catalysed by glucose-6-phosphate 1-epimerase: G5B91_31690; glucose-6-phosphate isomerase: pgi.
alpha-D-Glucose 6-phosphate <=> beta-D-Fructose 6-phosphate (R02740, EC 5.3.1.9). Catalysed by glucose-6-phosphate isomerase: pgi.
D-Glyceraldehyde 3-phosphate => 3-Phospho-D-glycerate. D-Glyceraldehyde 3-phosphate + NADP+ + H2O <=> 3-Phospho-D-glycerate + NADPH + H+ (R01058, EC 1.2.1.9). Catalysed by glyceraldehyde-3-phosphate dehydrogenase (NADP+): G5B91_15875.
Pyruvate <=> Phosphoenolpyruvate. ATP + Pyruvate + H2O <=> AMP + Phosphoenolpyruvate + Orthophosphate (R00199, EC 2.7.9.2). Catalysed by pyruvate, water dikinase: ppsA (G5B91_11875).
Acetyl-CoA => Acetate. ATP + Acetate + CoA <=> ADP + Acetyl-CoA + Orthophosphate (R00229, EC 6.2.1.13). Catalysed by acetate---CoA ligase (ADP-forming): G5B91_04095.
Acetate => Acetyl-CoA. ATP + Acetate + CoA <=> AMP + Diphosphate + Acetyl-CoA (R00235, EC 6.2.1.1). Catalysed by acetyl-CoA synthetase: G5B91_13240, acs (G5B91_23395), acs (G5B91_28045).
Acetaldehyde <=> Acetate. Acetaldehyde + NAD+ + H2O <=> Acetate + NADH + H+ (R00710, EC 1.2.1.3). Catalysed by aldehyde dehydrogenase (NAD+): G5B91_06735, G5B91_23065, G5B91_27480, G5B91_32195; alcohol / (R,R)-butanediol / aldehyde dehydrogenase: G5B91_19955.
Acetaldehyde <=> Acetate. Acetaldehyde + NADP+ + H2O <=> Acetate + NADPH + H+ (R00711, EC 1.2.1.-). Catalysed by aldehyde dehydrogenase: G5B91_04520, G5B91_15975.
Ethanol <=> Acetaldehyde. Ethanol + NADP+ <=> Acetaldehyde + NADPH + H+ (R00746, EC 1.1.1.2). Catalysed by alcohol dehydrogenase (NADP+): G5B91_15615.
Ethanol <=> Acetaldehyde. Ethanol + NAD+ <=> Acetaldehyde + NADH + H+ (R00754, EC 1.1.1.1). Catalysed by S-(hydroxymethyl)glutathione dehydrogenase / alcohol dehydrogenase: G5B91_09445, G5B91_15125, G5B91_21180; alcohol dehydrogenase, propanol-preferring: adhP (G5B91_31715); alcohol / (R,R)-butanediol / aldehyde dehydrogenase: G5B91_19955.
D-Glucose 1-phosphate <=> alpha-D-Glucose 6-phosphate (R00959, EC 5.4.2.2). Catalysed by phosphomannomutase / phosphoglucomutase: G5B91_31420.
Ethanol <=> Acetaldehyde. Ethanol + 2 Ferricytochrome c <=> 2 Ferrocytochrome c + Acetaldehyde + 2 H+ (R05198, EC 1.1.2.8). Catalysed by alcohol dehydrogenase (cytochrome c): G5B91_15945, G5B91_15970.

[Compounds on the reference map, across all species]
Pyruvate; Acetyl-CoA; D-Glucose; Acetate; Oxaloacetate; Thiamin diphosphate; Phosphoenolpyruvate; Acetaldehyde; D-Fructose 6-phosphate; D-Glucose 1-phosphate; Glycerone phosphate; D-Glyceraldehyde 3-phosphate; (S)-Lactate; 3-Phospho-D-glycerate; beta-D-Glucose; 3-Phospho-D-glyceroyl phosphate; alpha-D-Glucose; D-Fructose 1,6-bisphosphate; Ethanol; 2-Phospho-D-glycerate; alpha-D-Glucose 6-phosphate; 2,3-Bisphospho-D-glycerate; beta-D-Glucose 6-phosphate; Salicin; 2-(alpha-Hydroxyethyl)thiamine diphosphate; Arbutin; Arbutin 6-phosphate; Salicin 6-phosphate; Enzyme N6-(lipoyl)lysine; Enzyme N6-(dihydrolipoyl)lysine; [Dihydrolipoyllysine-residue acetyltransferase] S-acetyldihydrolipoyllysine

This pathway is Glycolysis / Gluconeogenesis - Pseudomonas nitroreducens.
KEGG pathway pnt00010
Class: Metabolism > Carbohydrate metabolism

Glycolysis is the process of converting glucose into pyruvate and generating small amounts of ATP (energy) and NADH (reducing power). It is a central pathway that produces important precursor metabolites: six-carbon compounds of glucose-6P and fructose-6P and three-carbon compounds of glycerone-P, glyceraldehyde-3P, glycerate-3P, phosphoenolpyruvate, and pyruvate. Acetyl-CoA, another important precursor metabolite, is produced by oxidative decarboxylation of pyruvate. When the enzyme genes of this pathway are examined in completely sequenced genomes, the reaction steps of three-carbon compounds from glycerone-P to pyruvate form a conserved core module, which is found in almost all organisms and which sometimes contains operon structures in bacterial genomes. Gluconeogenesis is a synthesis pathway of glucose from noncarbohydrate precursors. It is essentially a reversal of glycolysis with minor variations of alternative paths.

[Modules complete in this genome]
Glycolysis, core module involving three-carbon compounds (M00002)
Gluconeogenesis, oxaloacetate => fructose-6P (M00003)
Pyruvate oxidation, pyruvate => acetyl-CoA (M00307)

[Related pathways]
Citrate cycle (TCA cycle); Pentose phosphate pathway; Starch and sucrose metabolism; Pyruvate metabolism; Propanoate metabolism; Carbon fixation by Calvin cycle
